Organism: Nocardioides eburneiflavus. Proteins placed by automatic annotation (unreviewed entries).

Other members. Genes: EXE59_07545 (A0A4Z1BR78)

Pathway: protein glycosylation (protein modification) in Nocardioides eburneiflavus.
